Organism: Gymnodraco acuticeps. Proteins placed by automatic annotation (unreviewed entries).

Member: phosphatidate phosphatase (EC 3.1.3.4); diacylglycerol diphosphate phosphatase (EC 3.6.1.75); 2-lysophosphatidate phosphatase (EC 3.1.3.106). Genes: plpp1a (A0A6P8WD84)
  a 1,2-diacyl-sn-glycero-3-phosphate + H2O = a 1,2-diacyl-sn-glycerol + phosphate [RHEA:27429]
  a monoacyl-sn-glycero-3-phosphate + H2O = a monoacylglycerol + phosphate [RHEA:46736]
  N-(9Z-octadecenoyl)-ethanolamine phosphate + H2O = N-(9Z-octadecenoyl) ethanolamine + phosphate [RHEA:62160]
  1,2-di-(9Z-octadecenoyl)-sn-glycero-3-phosphate + H2O = 1,2-di-(9Z-octadecenoyl)-sn-glycerol + phosphate [RHEA:43244]
  an N-acylsphing-4-enine 1-phosphate + H2O = an N-acylsphing-4-enine + phosphate [RHEA:33743]
  1,2-dihexadecanoyl-sn-glycero-3-phosphate + H2O = 1,2-dihexadecanoyl-sn-glycerol + phosphate [RHEA:43236]
  sphing-4-enine 1-phosphate + H2O = sphing-4-enine + phosphate [RHEA:27518]
  N-(octanoyl)-sphing-4-enine-1-phosphate + H2O = N-octanoylsphing-4-enine + phosphate [RHEA:62040]
  (9Z)-octadecenoyl-sn-glycero-3-phosphate + H2O = (9Z-octadecenoyl)-glycerol + phosphate [RHEA:50884]
  1-(9Z-octadecenoyl)-sn-glycero-3-phosphate + H2O = 1-(9Z-octadecenoyl)-sn-glycerol + phosphate [RHEA:39835]
  a 1,2-diacyl-sn-glycerol 3-diphosphate + H2O = a 1,2-diacyl-sn-glycero-3-phosphate + phosphate + H(+) [RHEA:27449]
  1-hexadecanoyl-2-(9Z-octadecenoyl)-sn-glycero-3-phosphate + H2O = 1-hexadecanoyl-2-(9Z-octadecenoyl)-sn-glycerol + phosphate [RHEA:41255]
  a 1-acyl-sn-glycero-3-phosphate + H2O = a 1-acyl-sn-glycerol + phosphate [RHEA:33155]
Member: phosphatidate phosphatase (EC 3.1.3.4); diacylglycerol diphosphate phosphatase (EC 3.6.1.75); 2-lysophosphatidate phosphatase (EC 3.1.3.106). Genes: LOC117558555 (A0A6P8WT43)
  a 1,2-diacyl-sn-glycero-3-phosphate + H2O = a 1,2-diacyl-sn-glycerol + phosphate [RHEA:27429]
  N-(9Z-octadecenoyl)-ethanolamine phosphate + H2O = N-(9Z-octadecenoyl) ethanolamine + phosphate [RHEA:62160]
  an N-acylsphing-4-enine 1-phosphate + H2O = an N-acylsphing-4-enine + phosphate [RHEA:33743]
  1,2-di-(9Z-octadecenoyl)-sn-glycero-3-phosphate + H2O = 1,2-di-(9Z-octadecenoyl)-sn-glycerol + phosphate [RHEA:43244]
  a monoacyl-sn-glycero-3-phosphate + H2O = a monoacylglycerol + phosphate [RHEA:46736]
  1,2-dihexadecanoyl-sn-glycero-3-phosphate + H2O = 1,2-dihexadecanoyl-sn-glycerol + phosphate [RHEA:43236]
  N-(octanoyl)-sphing-4-enine-1-phosphate + H2O = N-octanoylsphing-4-enine + phosphate [RHEA:62040]
  (9Z)-octadecenoyl-sn-glycero-3-phosphate + H2O = (9Z-octadecenoyl)-glycerol + phosphate [RHEA:50884]
  sphing-4-enine 1-phosphate + H2O = sphing-4-enine + phosphate [RHEA:27518]
  1-(9Z-octadecenoyl)-sn-glycero-3-phosphate + H2O = 1-(9Z-octadecenoyl)-sn-glycerol + phosphate [RHEA:39835]
  a 1,2-diacyl-sn-glycerol 3-diphosphate + H2O = a 1,2-diacyl-sn-glycero-3-phosphate + phosphate + H(+) [RHEA:27449]
  a 1-acyl-sn-glycero-3-phosphate + H2O = a 1-acyl-sn-glycerol + phosphate [RHEA:33155]
  1-hexadecanoyl-2-(9Z-octadecenoyl)-sn-glycero-3-phosphate + H2O = 1-hexadecanoyl-2-(9Z-octadecenoyl)-sn-glycerol + phosphate [RHEA:41255]
Other members. Genes: LOC117541460 (A0A6P8U0P0), LOC117552662 (A0A6P8UW81), LOC117552578 (A0A6P8V3L6), plpp1a (A0A6P8VH78), lpcat2 (A0A6P8VJK2), plpp5 (A0A6P8VTC0), plpp4 (A0A6P8XA03)

Pathway: phospholipid metabolism (lipid metabolism) in Gymnodraco acuticeps.
